Selenocysteinyl-tRNA(Sec) biosynthesis in Bacillus smithii 7_3_47FAA

Class: Aminoacyl-tRNA biosynthesis. Proteins placed by automatic annotation (unreviewed entries).

Sub-pathway: L-seryl-tRNA(Sec) from L-serine and tRNA(Sec)
Step 1 of 1: serine--tRNA ligase (EC 6.1.1.11). Genes: serS (HMPREF1015_03261, G9QGJ5)
  tRNA(Ser) + L-serine + ATP = L-seryl-tRNA(Ser) + AMP + diphosphate + H(+) [RHEA:12292]
  tRNA(Sec) + L-serine + ATP = L-seryl-tRNA(Sec) + AMP + diphosphate + H(+) [RHEA:42580]
